# Ribosome - Borrelia turicatae
KEGG pathway btu03010
Organism: Borrelia turicatae (Prokaryotes > Bacteria > Spirochaetota > Borrelia)
Genes are placed on KEGG's reference pathway by orthology. The organism may not use every step.
Class: Genetic Information Processing > Translation

Genes
- BT0127: SSU ribosomal protein S1P [K02945]
- BT0123: SSU ribosomal protein S2P [K02967]
- BT0484: SSU ribosomal protein S3P [K02982]
- BT0615: SSU ribosomal protein S4P [K02986]
- BT0495: SSU ribosomal protein S5P [K02988]
- BT0115: SSU ribosomal protein S6P [K02990]
- BT0386: SSU ribosomal protein S7P [K02992]
- BT0492: SSU ribosomal protein S8P [K02994]
- BT0338: SSU ribosomal protein S9P [K02996]
- BT0477: SSU ribosomal protein S10P [K02946]
- BT0501: SSU ribosomal protein S11P [K02948]
- BT0387: SSU ribosomal protein S12P [K02950]
- BT0500: SSU ribosomal protein S13P [K02952]
- BT0491: SSU ribosomal protein S14P [K02954]
- BT0804: SSU ribosomal protein S15P [K02956]
- BT0695: SSU ribosomal protein S16P [K02959]
- BT0487: SSU ribosomal protein S17P [K02961]
- BT0113: SSU ribosomal protein S18P [K02963]
- BT0482: SSU ribosomal protein S19P [K02965]
- BT0233: SSU ribosomal protein S20P [K02968]
- BT0256: SSU ribosomal protein S21P [K02970]
- BT0392: LSU ribosomal protein L1P [K02863]
- BT0481: LSU ribosomal protein L2P [K02886]
- BT0478: LSU ribosomal protein L3P [K02906]
- BT0479: LSU ribosomal protein L1E [K02926]
- BT0490: LSU ribosomal protein L5P [K02931]
- BT0493: LSU ribosomal protein L6P [K02933]
- BT0390: LSU ribosomal protein L12P (L7/L12) [K02935]
- BT0112: LSU ribosomal protein L9P [K02939]
- BT0391: LSU ribosomal protein L10P [K02864]
- BT0393: LSU ribosomal protein L11P [K02867]
- BT0339: LSU ribosomal protein L13P [K02871]
- BT0488: LSU ribosomal protein L14P [K02874]
- BT0497: LSU ribosomal protein L15P [K02876]
- BT0485: LSU ribosomal protein L16P [K02878]
- BT0503: LSU ribosomal protein L17P [K02879]
- BT0494: LSU ribosomal protein L18P [K02881]
- BT0699: LSU ribosomal protein L19P [K02884]
- BT0188: LSU ribosomal protein L20P [K02887]
- BT0778: LSU ribosomal protein L21P [K02888]
- BT0483: LSU ribosomal protein L22P [K02890]
- BT0480: LSU ribosomal protein L23P [K02892]
- BT0489: LSU ribosomal protein L24P [K02895]
- BT0786: LSU ribosomal protein L25P [K02897]
- BT0780: LSU ribosomal protein L27P [K02899]
- BT0350: LSU ribosomal protein L28P [K02902]
- BT0486: LSU ribosomal protein L29P [K02904]
- BT0496: LSU ribosomal protein L30P [K02907]
- BT0229: LSU ribosomal protein L31P [K02909]
- BT0703: LSU ribosomal protein L32P [K02911]
- BT0396: LSU ribosomal protein L33P [K02913]
- BT0440: LSU ribosomal protein L34P [K02914]
- BT0189: LSU ribosomal protein L35P [K02916]
- BT0499: LSU ribosomal protein L36P [K02919]
- BTR0002: 16S small subunit ribosomal RNA [K01977]
- BTR0001: 23S large subunit ribosomal RNA [K01980]
